Wybutosine-tRNA(Phe) biosynthesis in Eudromia elegans

Class: tRNA modification. Proteins placed by automatic annotation (unreviewed entries).

Member: tRNA 4-demethylwyosine synthase (AdoMet-dependent) (EC 4.1.3.44). Genes: Tyw1 (EUDELE_R12936, A0A7K7V334)
  N(1)-methylguanosine(37) in tRNA(Phe) + pyruvate + S-adenosyl-L-methionine = 4-demethylwyosine(37) in tRNA(Phe) + 5'-deoxyadenosine + L-methionine + CO2 + H2O [RHEA:36347]
Member: tRNA(Phe) 7-[(3-amino-3-carboxypropyl)-4-demethylwyosine(37)-N(4)]-methyltransferase (EC 2.1.1.282). Genes: Tyw3 (EUDELE_R11806, A0A7K7UXX3)
  4-demethyl-7-[(3S)-3-amino-3-carboxypropyl]wyosine(37) in tRNA(Phe) + S-adenosyl-L-methionine = 7-[(3S)-3-amino-3-carboxypropyl]wyosine(37) in tRNA(Phe) + S-adenosyl-L-homocysteine + H(+) [RHEA:36635]
Member: tRNA(Phe) [7-(3-amino-3-carboxypropyl)wyosine(37)-O]-methyltransferase (EC 2.1.1.290); tRNA(Phe) {7-[3-amino-3-(methoxycarbonyl)propyl]wyosine(37)-N}-methoxycarbonyltransferase (EC 2.3.1.231). Genes: Lcmt2 (EUDELE_R09918, A0A7K7VSS7)
  7-[(3S)-3-amino-3-carboxypropyl]wyosine(37) in tRNA(Phe) + S-adenosyl-L-methionine = 7-[(3S)-(3-amino-3-methoxycarbonyl)propyl]wyosine(37) in tRNA(Phe) + S-adenosyl-L-homocysteine [RHEA:36903]
  7-[(3S)-(3-amino-3-methoxycarbonyl)propyl]wyosine(37) in tRNA(Phe) + S-adenosyl-L-methionine + CO2 = wybutosine(37) in tRNA(Phe) + S-adenosyl-L-homocysteine + 2 H(+) [RHEA:37119]
